Pathway: Fatty acid elongation - Musa acuminata (dessert banana)
KEGG pathway mus00062
Organism: Musa acuminata (dessert banana) (Eukaryotes > Plants > Monocots > Banana family)
Genes are placed on KEGG's reference pathway by orthology. The organism may not use every step.
Class: Metabolism > Lipid metabolism

Reactions
  trans-2,3-Dehydroacyl-CoA => Acyl-CoA. Acyl-CoA + NADP+ <=> trans-2,3-Dehydroacyl-CoA + NADPH + H+ (R07162, EC 1.3.1.38). Catalysed by mitochondrial enoyl-[acyl-carrier protein] reductase / trans-2-enoyl-CoA reductase: 103994820.
  trans-Hex-2-enoyl-CoA => Hexanoyl-CoA. trans-Hex-2-enoyl-CoA + NADPH + H+ <=> Hexanoyl-CoA + NADP+ (R06985, EC 1.3.1.38). Catalysed by mitochondrial enoyl-[acyl-carrier protein] reductase / trans-2-enoyl-CoA reductase: 103994820.
  trans-Oct-2-enoyl-CoA => Octanoyl-CoA. Octanoyl-CoA + NADP+ <=> trans-Oct-2-enoyl-CoA + NADPH + H+ (R03776, EC 1.3.1.38). Catalysed by mitochondrial enoyl-[acyl-carrier protein] reductase / trans-2-enoyl-CoA reductase: 103994820.
  trans-Dec-2-enoyl-CoA => Decanoyl-CoA. Decanoyl-CoA + NADP+ <=> trans-Dec-2-enoyl-CoA + NADPH + H+ (R04753, EC 1.3.1.38). Catalysed by mitochondrial enoyl-[acyl-carrier protein] reductase / trans-2-enoyl-CoA reductase: 103994820.
  2-trans-Dodecenoyl-CoA => Lauroyl-CoA. Lauroyl-CoA + NADP+ <=> 2-trans-Dodecenoyl-CoA + NADPH + H+ (R03856, EC 1.3.1.38). Catalysed by mitochondrial enoyl-[acyl-carrier protein] reductase / trans-2-enoyl-CoA reductase: 103994820.
  trans-Tetradec-2-enoyl-CoA => Tetradecanoyl-CoA. Tetradecanoyl-CoA + NADP+ <=> trans-Tetradec-2-enoyl-CoA + NADPH + H+ (R03989, EC 1.3.1.38). Catalysed by mitochondrial enoyl-[acyl-carrier protein] reductase / trans-2-enoyl-CoA reductase: 103994820.
  trans-Hexadec-2-enoyl-CoA => Palmitoyl-CoA. Palmitoyl-CoA + NADP+ <=> trans-Hexadec-2-enoyl-CoA + NADPH + H+ (R01278, EC 1.3.1.38). Catalysed by mitochondrial enoyl-[acyl-carrier protein] reductase / trans-2-enoyl-CoA reductase: 103994820.
  Palmitoyl-CoA => Hexadecanoic acid. Palmitoyl-CoA + H2O <=> CoA + Hexadecanoic acid (R01274, EC 3.1.2.2, 3.1.2.22). Catalysed by acyl-coenzyme A thioesterase 1/2/4: 103993253, 103973237; palmitoyl-protein thioesterase: 103971614, 103998396, 103993299.
  Malonyl-CoA + Very-long-chain acyl-CoA => Very-long-chain 3-oxoacyl-CoA. Very-long-chain acyl-CoA + Malonyl-CoA <=> Very-long-chain 3-oxoacyl-CoA + CO2 + CoA (R10825, EC 2.3.1.199). Catalysed by 3-ketoacyl-CoA synthase: 103969458, 103977317, 103995807, 103976761, 103984568, 103980206, 103990292, 103997133, 103989220, 103975983, 103982713, 103977142, 103977157, 103987574, 103993891, 103978364, 103984048, 103968503, 103977577, 103980971, 103968550, 103984314, 103988867, 103975257, 103988964, 103992668, 103973066, 103990229.
  Very-long-chain 3-oxoacyl-CoA => Very-long-chain (3R)-3-hydroxyacyl-CoA. Very-long-chain (3R)-3-hydroxyacyl-CoA + NADP+ <=> Very-long-chain 3-oxoacyl-CoA + NADPH + H+ (R10826, EC 1.1.1.330). Catalysed by 17beta-estradiol 17-dehydrogenase / very-long-chain 3-oxoacyl-CoA reductase: 103978522, 103999942, 103973061.
  Very-long-chain (3R)-3-hydroxyacyl-CoA => Very-long-chain trans-2,3-dehydroacyl-CoA. Very-long-chain (3R)-3-hydroxyacyl-CoA <=> Very-long-chain trans-2,3-dehydroacyl-CoA + H2O (R10827, EC 4.2.1.134). Catalysed by very-long-chain (3R)-3-hydroxyacyl-CoA dehydratase: 103975400, 103991715, 103968992.
  Very-long-chain trans-2,3-dehydroacyl-CoA => Long-chain acyl-CoA. Very-long-chain acyl-CoA + NADP+ <=> Very-long-chain trans-2,3-dehydroacyl-CoA + NADPH + H+ (R10828, EC 1.3.1.93). Catalysed by very-long-chain enoyl-CoA reductase: 103969301, 103987000.
  Long-chain acyl-CoA => Long-chain fatty acid. Long-chain acyl-CoA + H2O <=> Long-chain fatty acid + CoA (R09450, EC 3.1.2.2). Catalysed by acyl-coenzyme A thioesterase 1/2/4: 103993253, 103973237.

Modules complete in this genome
  Fatty acid elongation in endoplasmic reticulum (M00415)
